Fatty acid synthesis in Youngiibacter fragilis 232 1
Subsystem of EMBL GEMs Youngiibacter fragilis 232 1, a genome-scale metabolic model of Youngiibacter fragilis 232 1. It holds 3 reactions and 2 genes.
The model file names no subsystems; reactions are grouped by the subsystem or pathway that their identifiers have in BiGG, VMH, KEGG or MetaCyc, so a group may be only a fragment of its pathway.

reaction | equation | compartment | EC | gene rule | PMID
B-ketoacyl synthetase (octadecanoate) | Acetyl-CoA + 23 H+ + 8 Malonyl-CoA + 16 NADPH → 8 CO2 + 9 CoA + 7 H2O + 16 NADP+ + Octadecanoate (n-C18:0) | cytosol | 2.3.1.41 | WP_023387330.1 and WP_023388258.1 | -
B-ketoacyl synthetase (n-C18:1) | Acetyl-CoA + 22 H+ + 8 Malonyl-CoA + 15 NADPH → 8 CO2 + 9 CoA + 7 H2O + 15 NADP+ + Octadecenoate (n-C18:1) | cytosol | - | WP_023387330.1 and WP_023388258.1 | -
B-ketoacyl synthetase (n-C16:1) | Acetyl-CoA + 19 H+ + 7 Malonyl-CoA + 13 NADPH → 7 CO2 + 8 CoA + 6 H2O + Hexadecenoate (n-C16:1) + 13 NADP+ | cytosol | - | WP_023387330.1 and WP_023388258.1 | -